Organism: Candidatus Aquirickettsiella gammari. Proteins placed by automatic annotation (unreviewed entries).

Sub-pathway: 5-aminolevulinate from L-glutamyl-tRNA(Glu)
Step 1 of 2: glutamyl-tRNA reductase (EC 1.2.1.70). Genes: hemA (CFE62_005540, A0A370CGE5)
  (S)-4-amino-5-oxopentanoate + tRNA(Glu) + NADP(+) = L-glutamyl-tRNA(Glu) + NADPH + H(+) [RHEA:12344]
Step 2 of 2: glutamate-1-semialdehyde 2,1-aminomutase (EC 5.4.3.8). Genes: hemL (CFE62_005335, A0A370CHY0)
  (S)-4-amino-5-oxopentanoate = 5-aminolevulinate [RHEA:14265]

Sub-pathway: coproporphyrinogen-III from 5-aminolevulinate
Step 1 of 4: porphobilinogen synthase (EC 4.2.1.24). Genes: CFE62_000445 (A0A370CL82)
  2 5-aminolevulinate = porphobilinogen + 2 H2O + H(+) [RHEA:24064]
Step 2 of 4: hydroxymethylbilane synthase (EC 2.5.1.61). Genes: hemC (CFE62_000130, A0A370CMB0)
  4 porphobilinogen + H2O = hydroxymethylbilane + 4 NH4(+) [RHEA:13185]
Step 3 of 4: uroporphyrinogen-III synthase (EC 4.2.1.75). Genes: CFE62_000200 (A0A370CJQ3)
  hydroxymethylbilane = uroporphyrinogen III + H2O [RHEA:18965]
Step 4 of 4: uroporphyrinogen decarboxylase (EC 4.1.1.37). Genes: hemE (CFE62_002745, A0A370CJS0)
  uroporphyrinogen III + 4 H(+) = coproporphyrinogen III + 4 CO2 [RHEA:19865]

Sub-pathway: protoporphyrinogen-IX from coproporphyrinogen-III (O2 route)
Step 1 of 1: coproporphyrinogen oxidase (EC 1.3.3.3). Genes: hemF (CFE62_006745, A0A370CFB8)
  coproporphyrinogen III + O2 + 2 H(+) = protoporphyrinogen IX + 2 CO2 + 2 H2O [RHEA:18257]

Sub-pathway: protoporphyrin-IX from protoporphyrinogen-IX
Step 1 of 1. Genes: hemJ (CFE62_006740, A0A370CFC3)
  protoporphyrinogen IX + 3 A = protoporphyrin IX + 3 AH2 [RHEA:62000]

Pathway: protoporphyrin-IX biosynthesis (porphyrin-containing compound metabolism) in Candidatus Aquirickettsiella gammari.
